486243 targets
Arabidopsis lyrata, PlantRegMap

Method: promoter motif matches that lie in conserved elements or pass the FunTFBS conservation filter

Targets with a functional binding site (FunTFBS) (21):
889902, 914615, 496475, 898746, 933364, 342636, 493698, 476039, 921163, 911864, 493616, 477443, 479351, 353623, 486129, 491962, 921305, 470110, 330887, 476439, 901295

Targets with a motif in a conserved element (92):
479541 950843 470353 937462 889547 481412 891312 889734 475075 482508 930655 489503 924310 354934 472771 475230 493344 921010 492635 929898 928624 489162 476123 493894 946858
482740 944223 325322 484718 927012 895207 317389 487907 488018 949924 935163 898576 488772 915037 496397 951486 483235 910061 470335 925019 474684 481300 343793 470566 935473
312936 935710 494273 338977 888447 490265 946761 488115 353756 487906 475979 490856 488744 473892 491023 482936 333224 490693 345735 485207 490341 478773 938727 935081 337810
940215 482317 931491 488387 485723 481782 492376 338071 944022 951496 926773 323436 931800 475391 890389 472391 487268
